EMBL GEMs Caldimonas manganoxidans ATCC BAA 369: Glycine, serine, alanine, and threonine metabolism
Organism: Caldimonas manganoxidans ATCC BAA 369
3 reactions and 3 genes.
The model file names no subsystems; reactions are grouped by the subsystem or pathway that their identifiers have in BiGG, VMH, KEGG or MetaCyc, so a group may be only a fragment of its pathway.

1. HSDx, EC 1.1.1.3
   L-Homoserine + NAD+ <=> L-Aspartate 4-semialdehyde + H+ + NADH  (cytosol)
   Genes: WP_019559475.1

2. L-allo-Threonine Aldolase (THRA2i), EC 4.1.2.5
   L-Allo-threonine => Acetaldehyde + Glycine  (cytosol)
   Genes: WP_019560972.1 or WP_026330083.1

3. Threonine aldolase (THRAi), EC 4.1.2.5
   L-Threonine => Acetaldehyde + Glycine  (cytosol)
   Genes: WP_019560972.1 or WP_026330083.1